DNA replication in Chlorocebus sabaeus

Class: Genetic information processing. Proteins placed by automatic annotation (unreviewed entries).

Member: ribonucleoside-diphosphate reductase (EC 1.17.4.1). Genes: ENSCSAG00000004250.1 (A0A0D9QW69)
  a 2'-deoxyribonucleoside 5'-diphosphate + [thioredoxin]-disulfide + H2O = a ribonucleoside 5'-diphosphate + [thioredoxin]-dithiol [RHEA:23252]
